# O-Antigen nucleotide sugar biosynthesis - Bifidobacterium crudilactis UW_FK_BIF1_1
KEGG pathway bcru00541
Organism: Bifidobacterium crudilactis UW_FK_BIF1_1
Genes are placed on KEGG's reference pathway by orthology. The organism may not use every step.
Only part of this genome's gene assignments is listed here.
Class: Metabolism > Glycan biosynthesis and metabolism

Reactions
* N-Acetyl-alpha-D-glucosamine 1-phosphate => UDP-N-acetyl-alpha-D-glucosamine. UTP + N-Acetyl-alpha-D-glucosamine 1-phosphate <=> Diphosphate + UDP-N-acetyl-alpha-D-glucosamine (R00416, EC 2.7.7.23). Catalysed by bifunctional UDP-N-acetylglucosamine pyrophosphorylase / glucosamine-1-phosphate N-acetyltransferase: glmU (ACFWT0_01515).
